N-acetylneuraminate metabolism in Neopipo cinnamomea

Class: Amino-sugar metabolism. Proteins placed by automatic annotation (unreviewed entries).

Member: N-acylneuraminate cytidylyltransferase (EC 2.7.7.43). Genes: Cmas (NEOCIN_R13809, A0A7K4QUT2)
  an N-acylneuraminate + CTP = a CMP-N-acyl-beta-neuraminate + diphosphate [RHEA:11344]
